AMP biosynthesis via de novo pathway in Heliornis fulica

Class: Purine metabolism. Proteins placed by automatic annotation (unreviewed entries).

Sub-pathway: AMP from IMP
Step 2 of 2: adenylosuccinate lyase (EC 4.3.2.2). Genes: Adsl (HELFUL_R13509, A0A7L2AHF3)
  N(6)-(1,2-dicarboxyethyl)-AMP = fumarate + AMP [RHEA:16853]
  (2S)-2-[5-amino-1-(5-phospho-beta-D-ribosyl)imidazole-4-carboxamido]succinate = 5-amino-1-(5-phospho-beta-D-ribosyl)imidazole-4-carboxamide + fumarate [RHEA:23920]
